MapMan bin: Nucleotide metabolism > pyrimidines > de novo biosynthesis > dihydroorotate dehydrogenase
Species: Triticum aestivum
Database: MapMan bin assignment (PLAZA 5.0)
Identifier: 6.2.1.4
Parent bin: Nucleotide metabolism > pyrimidines > de novo biosynthesis

Genes assigned to this bin (3):
- LOC123047393 (dihydroorotate dehydrogenase (quinone), mitochondrial)
- LOC123055194 (dihydroorotate dehydrogenase (quinone), mitochondrial)
- LOC123191029 (dihydroorotate dehydrogenase (quinone), mitochondrial)
